Organism: Natronobacterium gregoryi SP2. Proteins placed by automatic annotation (unreviewed entries).

Sub-pathway: L-glutamate 5-semialdehyde from L-glutamate
Step 1 of 2: glutamate 5-kinase (EC 2.7.2.11). Genes: proB (Natgr_2468, L0AID5)
  L-glutamate + ATP = L-glutamyl 5-phosphate + ADP [RHEA:14877]
Step 2 of 2: glutamate-5-semialdehyde dehydrogenase (EC 1.2.1.41). Genes: proA (Natgr_2469, L0AJN0)
  L-glutamate 5-semialdehyde + phosphate + NADP(+) = L-glutamyl 5-phosphate + NADPH + H(+) [RHEA:19541]

Sub-pathway: L-proline from L-glutamate 5-semialdehyde
Step 1 of 1: pyrroline-5-carboxylate reductase (EC 1.5.1.2). Genes: proC (Natgr_2467, L0AKF6)
  L-proline + NADP(+) = (S)-1-pyrroline-5-carboxylate + NADPH + 2 H(+) [RHEA:14109]
  L-proline + NAD(+) = (S)-1-pyrroline-5-carboxylate + NADH + 2 H(+) [RHEA:14105]

Pathway: L-proline biosynthesis (amino-acid biosynthesis) in Natronobacterium gregoryi SP2.
